# Coenzyme metabolism > tetrapyrrol biosynthesis > siroheme biosynthesis > uroporphyrinogen III methyltransferase

Organism: Amborella trichopoda
Source: MapMan bin assignment (PLAZA 5.0)

Genes assigned to this bin (2):
- ATR0709G016
- ATR1100G030

Identifier: 7.12.3.1
Parent bin: Coenzyme metabolism > tetrapyrrol biosynthesis > siroheme biosynthesis
